# Carbon fixation pathways in prokaryotes - Synechococcus elongatus PCC 7942 = FACHB-805
KEGG pathway syf00720
Organism: Synechococcus elongatus PCC 7942 = FACHB-805 (Prokaryotes > Bacteria > Cyanobacteriota > Synechococcus)
Genes are placed on KEGG's reference pathway by orthology. The organism may not use every step.
Class: Metabolism > Energy metabolism

Carbon fixation is an important pathway for autotrophs living in various environments. Plants and cyanobacteria fix CO2 as organic compounds using solar energy mainly by the reductive pentose phosphate cycle (also called Calvin cycle, Calvin-Benson cycle, or Calvin-Benson-Bassham cycle). There are, at least, five additional carbon fixation pathways known to exist in autotrophic bacteria and archaea, which differ in reducing compounds, energy source, and oxygen sensitivity of enzymes. (i) The reductive citric acid cycle (Arnon-Buchanan cycle) is found in microaerophiles and anaerobes, such as green sulfur bacteria. In one complete turn of this cycle, four molecules of CO2 are fixed by the enzymes that are sensitive to oxygen, resulting in the production of one molecule of oxaloacetate, which is itself an intermediate of the cycle. (ii) The reductive acetyl-CoA pathway (Wood-Ljungdahl pathway) is found in strictly anaerobic bacteria and archaea (Proteobacteria, Planctomycetes, Spirochaetes, and Euryarchaeota), some of which are methane-forming. A bifunctional enzyme, carbon monoxide dehydrogenase/acetyl-CoA synthase, catalyzes the reactions from CO2 to CO and from CO2 to a methyl group, and then to generate acetyl-CoA. (iii) The 3-hydroxypropionate bicycle is found in some green non-sulphur bacteria of the family Chloroflexaceae. In one complete turn of this bicycle, three molecules of bicarbonate are converted into one molecule of pyruvate. In addition, this bicycle provides the secondary benefit of useful intermediates for biosynthesis: acetyl-CoA, glyoxylate, and succinyl-CoA. (iv) The hydroxypropionate-hydroxybutyrate cycle is found in aerobic Crenarchaeota, Acidianus, Metallosphaera, and Sulfolobales. Some of the intermediates and the carboxylation reactions are the same as in the 3-hydroxypropionate bicycle. One complete turn of this cycle generates two molecules of acetyl-CoA, one of which is reutilized in the the cycle and the other is removed for cell material biosynthesis. (v) The dicarboxylate-hydroxybutyrate cycle was named after its intermediates: succinate (a kind of dicarboxylate) and hydroxybutyrate. This cycle has been found only in Ignicoccus hospitals, a strictly anaerobic hyperthermophilic archaea. Recent genome study suggests that this cycle may exist in Desulfurococcales (to which Ignicoccus belongs) and Thermoproteales (a taxon close to the origin of archaea). The first half of the cycle, from acetyl-CoA to succinate-CoA, corresponds to the reductive citric acid cycle and the latter half of the cycle, from succinate-CoA to two molecules of acetyl-CoA, corresponds to the hydroxypropionate-hydroxybutyrate cycle.

Reductive citrate cycle (Arnon-Buchanan cycle) (module M00173, partly present):
1) Acetyl-CoA => Pyruvate. 2 Reduced ferredoxin + Acetyl-CoA + CO2 + 2 H+ <=> 2 Oxidized ferredoxin + Pyruvate + CoA (R01196, EC 1.2.7.1). Catalysed by pyruvate-ferredoxin/flavodoxin oxidoreductase: Synpcc7942_2384. Alternatively: Pyruvate + CoA + Oxidized flavodoxin <=> Acetyl-CoA + CO2 + Reduced flavodoxin (R10866, EC 1.2.8.1). Catalysed by pyruvate-ferredoxin/flavodoxin oxidoreductase: Synpcc7942_2384.
2) Pyruvate => Phosphoenolpyruvate. ATP + Pyruvate + H2O <=> AMP + Phosphoenolpyruvate + Orthophosphate (R00199, EC 2.7.9.2). Catalysed by pyruvate, water dikinase: Synpcc7942_0781.
3) Phosphoenolpyruvate => Oxaloacetate. Orthophosphate + Oxaloacetate <=> H2O + Phosphoenolpyruvate + CO2 (R00345, EC 4.1.1.31). Catalysed by phosphoenolpyruvate carboxylase: Synpcc7942_2252.
4) Oxaloacetate => (S)-Malate. Reaction R00342. No gene is listed for this step.
5) (S)-Malate <=> Fumarate. (S)-Malate <=> Fumarate + H2O (R01082, EC 4.2.1.2). Catalysed by fumarate hydratase, class II: Synpcc7942_1007.
6) Fumarate <=> Succinate. Quinone + Succinate <=> Hydroquinone + Fumarate (R02164, EC 1.3.5.1). Catalysed by succinate dehydrogenase flavoprotein subunit: Synpcc7942_0641; succinate dehydrogenase iron-sulfur subunit: Synpcc7942_1533; succinate dehydrogenase cytochrome b subunit: Synpcc7942_0314.
7) Succinate => Succinyl-CoA. Reaction R00405. No gene is listed for this step.
8) Succinyl-CoA => 2-Oxoglutarate. Reaction R01197. No gene is listed for this step.
9) 2-Oxoglutarate => Isocitrate. Isocitrate + NADP+ <=> 2-Oxoglutarate + CO2 + NADPH + H+ (R00267, EC 1.1.1.42). Catalysed by isocitrate dehydrogenase: Synpcc7942_1719.
10) Isocitrate => cis-Aconitate. Isocitrate <=> cis-Aconitate + H2O (R01900, EC 4.2.1.3). Catalysed by aconitate hydratase 2 / 2-methylisocitrate dehydratase: Synpcc7942_0903.
11) cis-Aconitate => Citrate. Citrate <=> cis-Aconitate + H2O (R01325, EC 4.2.1.3). Catalysed by aconitate hydratase 2 / 2-methylisocitrate dehydratase: Synpcc7942_0903.
12) Citrate => (3S)-Citryl-CoA. Reaction R01322. No gene is listed for this step.
13) (3S)-Citryl-CoA => Oxaloacetate + Acetyl-CoA. Reaction R00354. No gene is listed for this step.

Further reactions:
Acetyl-CoA => Malonyl-CoA. ATP + Acetyl-CoA + HCO3- <=> ADP + Orthophosphate + Malonyl-CoA (R00742, EC 6.4.1.2). Catalysed by acetyl-CoA carboxylase, biotin carboxylase subunit: Synpcc7942_1379; acetyl-CoA carboxylase carboxyl transferase subunit alpha: Synpcc7942_1595; acetyl-CoA carboxylase carboxyl transferase subunit beta: Synpcc7942_1956; acetyl-CoA carboxylase biotin carboxyl carrier protein: Synpcc7942_2564.
10-Formyltetrahydrofolate => 5,10-Methenyltetrahydrofolate. 5,10-Methenyltetrahydrofolate + H2O <=> 10-Formyltetrahydrofolate + H+ (R01655, EC 3.5.4.9). Catalysed by methylenetetrahydrofolate dehydrogenase (NADP+) / methenyltetrahydrofolate cyclohydrolase: Synpcc7942_0777.
5,10-Methenyltetrahydrofolate => 5,10-Methylenetetrahydrofolate. 5,10-Methylenetetrahydrofolate + NADP+ <=> 5,10-Methenyltetrahydrofolate + NADPH (R01220, EC 1.5.1.5). Catalysed by methylenetetrahydrofolate dehydrogenase (NADP+) / methenyltetrahydrofolate cyclohydrolase: Synpcc7942_0777.
5,10-Methylenetetrahydrofolate => 5-Methyltetrahydrofolate. 5-Methyltetrahydrofolate + NAD+ <=> 5,10-Methylenetetrahydrofolate + NADH + H+ (R07168, EC 1.5.1.54). Catalysed by methylenetetrahydrofolate reductase (NADH): Synpcc7942_1309.
Acetyl phosphate <=> Acetate. ATP + Acetate <=> ADP + Acetyl phosphate (R00315, EC 2.7.2.1). Catalysed by acetate kinase: Synpcc7942_2079.
Acetate => Acetyl-CoA. ATP + Acetate + CoA <=> AMP + Diphosphate + Acetyl-CoA (R00235, EC 6.2.1.1). Catalysed by acetyl-CoA synthetase: Synpcc7942_1352.

Compounds on the reference map, across all species:
CO2; Pyruvate; Acetyl-CoA; 2-Oxoglutarate; Acetate; Oxaloacetate; Succinate; Glyoxylate; Formate; Phosphoenolpyruvate; Malonyl-CoA; Succinyl-CoA; Propanoyl-CoA; Tetrahydrofolate; Fumarate; 5,10-Methylenetetrahydrofolate; (S)-Malate; Citrate; 3-Oxopropanoate; Acetyl phosphate; Succinate semialdehyde; 10-Formyltetrahydrofolate; CO; HCO3-; Isocitrate; Acetoacetyl-CoA; cis-Aconitate; 5-Methyltetrahydrofolate; 5,10-Methenyltetrahydrofolate; (3S)-Citryl-CoA; (S)-Methylmalonyl-CoA; Crotonoyl-CoA; Propenoyl-CoA; 4-Hydroxybutanoic acid; (3S)-Citramalyl-CoA; 3-Hydroxypropanoate; (S)-3-Hydroxybutanoyl-CoA; (R)-Methylmalonyl-CoA; L-Malyl-CoA; 3-Hydroxypropionyl-CoA; L-erythro-3-Methylmalyl-CoA; 2-Methylfumaryl-CoA; 4-Hydroxybutyryl-CoA; 3-Methylfumaryl-CoA

Related pathways:
Carbon fixation by Calvin cycle
